MapMan bin: Protein biosynthesis > translation initiation > Pre-Initiation Complex (PIC) module > eIF3 mRNA-to-PIC binding complex > component eIF3b
Species: Oryza sativa ssp. japonica
Database: MapMan bin assignment (PLAZA 5.0)
Identifier: 17.4.1.3.2
Parent bin: Protein biosynthesis > translation initiation > Pre-Initiation Complex (PIC) module > eIF3 mRNA-to-PIC binding complex

Genes assigned to this bin (1):
- LOC4349446 (eukaryotic translation initiation factor 3 subunit B)
